Organism: Phalaenopsis equestris
Source: PlantRegMap

Genes with the motif in their promoter (340):
PEQU_23973, PEQU_16683, PEQU_18883, PEQU_17260, PEQU_14282, PEQU_02570, PEQU_40355, PEQU_36616, PEQU_03053, PEQU_04763, PEQU_35481, PEQU_06090, PEQU_06701, PEQU_00476, PEQU_37308, PEQU_28725, PEQU_39810, PEQU_17628, PEQU_26219, PEQU_25561, PEQU_08849, PEQU_32189, PEQU_12967, PEQU_13006, PEQU_17272,
PEQU_40182, PEQU_37070, PEQU_25260, PEQU_06592, PEQU_37594, PEQU_40670, PEQU_02006, PEQU_23754, PEQU_18081, PEQU_17009, PEQU_06296, PEQU_07686, PEQU_40679, PEQU_23710, PEQU_19720, PEQU_25156, PEQU_00535, PEQU_19809, PEQU_36865, PEQU_11479, PEQU_15306, PEQU_21861, PEQU_00705, PEQU_23571, PEQU_36176,
PEQU_27009, PEQU_39408, PEQU_05637, PEQU_39155, PEQU_32371, PEQU_27639, PEQU_11409, PEQU_29890, PEQU_02764, PEQU_29215, PEQU_07436, PEQU_26298, PEQU_02331, PEQU_32839, PEQU_27316, PEQU_06197, PEQU_02478, PEQU_02778, PEQU_18231, PEQU_28225, PEQU_27196, PEQU_34116, PEQU_23590, PEQU_11690, PEQU_19202,
PEQU_27308, PEQU_09387, PEQU_37100, PEQU_06801, PEQU_15612, PEQU_36116, PEQU_13004, PEQU_03063, PEQU_04574, PEQU_40388, PEQU_36694, PEQU_19214, PEQU_27271, PEQU_00855, PEQU_28936, PEQU_40300, PEQU_12858, PEQU_35078, PEQU_18122, PEQU_27733, PEQU_36876, PEQU_41977, PEQU_11079, PEQU_00096, PEQU_39839,
PEQU_23199, PEQU_31535, PEQU_35519, PEQU_21040, PEQU_13559, PEQU_05734, PEQU_27960, PEQU_25684, PEQU_01855, PEQU_09443, PEQU_26924, PEQU_27823, PEQU_14540, PEQU_27413, PEQU_10773, PEQU_11423, PEQU_35112, PEQU_23044, PEQU_28814, PEQU_28654, PEQU_12870, PEQU_30221, PEQU_05897, PEQU_09992, PEQU_33579,
PEQU_29663, PEQU_04520, PEQU_28891, PEQU_17478, PEQU_26517, PEQU_17577, PEQU_40139, PEQU_30359, PEQU_14425, PEQU_41305, PEQU_02814, PEQU_24189, PEQU_08823, PEQU_04169, PEQU_33162, PEQU_07795, PEQU_13302, PEQU_12789, PEQU_16600, PEQU_34160, PEQU_32757, PEQU_05389, PEQU_02884, PEQU_11605, PEQU_30037,
PEQU_14711, PEQU_36468, PEQU_37513, PEQU_34669, PEQU_01163, PEQU_37510, PEQU_12136, PEQU_00313, PEQU_08442, PEQU_13874, PEQU_05751, PEQU_40778, PEQU_41906, PEQU_36303, PEQU_28687, PEQU_12235, PEQU_15223, PEQU_09144, PEQU_02181, PEQU_30681, PEQU_35420, PEQU_06453, PEQU_35291, PEQU_21366, PEQU_10775,
PEQU_27878, PEQU_19771, PEQU_13054, PEQU_13197, PEQU_31484, PEQU_35250, PEQU_16839, PEQU_42206, PEQU_15604, PEQU_10581, PEQU_40821, PEQU_05652, PEQU_19479, PEQU_19813, PEQU_23932, PEQU_16517, PEQU_23247, PEQU_00405, PEQU_32392, PEQU_02402, PEQU_05303, PEQU_10125, PEQU_01015, PEQU_39621, PEQU_20718,
PEQU_38861, PEQU_19834, PEQU_00837, PEQU_01374, PEQU_21847, PEQU_20086, PEQU_32171, PEQU_19245, PEQU_40560, PEQU_20641, PEQU_37865, PEQU_07189, PEQU_11990, PEQU_26139, PEQU_02870, PEQU_10954, PEQU_05017, PEQU_06086, PEQU_38122, PEQU_02017, PEQU_00021, PEQU_04464, PEQU_39885, PEQU_22423, PEQU_38634,
PEQU_22902, PEQU_08604, PEQU_13005, PEQU_34848, PEQU_37595, PEQU_22756, PEQU_30049, PEQU_26145, PEQU_27411, PEQU_36795, PEQU_31890, PEQU_10373, PEQU_07199, PEQU_08826, PEQU_16446, PEQU_04990, PEQU_40908, PEQU_00196, PEQU_38712, PEQU_09704, PEQU_32395, PEQU_08603, PEQU_17400, PEQU_16686, PEQU_10744,
PEQU_08602, PEQU_40033, PEQU_34131, PEQU_01404, PEQU_00483, PEQU_36862, PEQU_04498, PEQU_01711, PEQU_06480, PEQU_11814, PEQU_09029, PEQU_22025, PEQU_22086, PEQU_34832, PEQU_39581, PEQU_34126, PEQU_06129, PEQU_09196, PEQU_36308, PEQU_18643, PEQU_35254, PEQU_38962, PEQU_09045, PEQU_12976, PEQU_14256,
PEQU_13220, PEQU_14950, PEQU_32870, PEQU_14609, PEQU_26272, PEQU_20964, PEQU_04945, PEQU_34789, PEQU_15683, PEQU_11475, PEQU_15392, PEQU_21057, PEQU_33555, PEQU_39497, PEQU_31981, PEQU_11099, PEQU_30169, PEQU_17771, PEQU_29397, PEQU_08243, PEQU_36476, PEQU_09216, PEQU_24758, PEQU_13514, PEQU_18238,
PEQU_17311, PEQU_17199, PEQU_38576, PEQU_06388, PEQU_35407, PEQU_22690, PEQU_13205, PEQU_02528, PEQU_12297, PEQU_22243, PEQU_01608, PEQU_35115, PEQU_17762, PEQU_06328, PEQU_35290, PEQU_12244, PEQU_03344, PEQU_28935, PEQU_16054, PEQU_37802, PEQU_09533, PEQU_10997, PEQU_03198, PEQU_27266, PEQU_00162,
PEQU_04024, PEQU_19471, PEQU_05358, PEQU_07153, PEQU_01492, PEQU_20450, PEQU_37923, PEQU_19566, PEQU_12752, PEQU_38973, PEQU_35243, PEQU_18253, PEQU_31692, PEQU_09189, PEQU_09217

Regulon: PEQU_04620 targets
